Organism: Zea mays
Source: MapMan bin assignment (PLAZA 5.0)

Transcriptional regulator (2):
LOC100273077, LOC100274485

Monogalactosyldiacylglycerol lipase (1):
LOC103641836

Cytosolic chaperone (1):
- LOC541780 (heat-shock protein 101)

Organellar chaperone (3):
LOC100193235, LOC100217072, LOC103636567

MapMan bin: External stimuli response > temperature > heat response
Identifier: 26.4.2
Parent bin: External stimuli response > temperature
Child terms with annotated genes: External stimuli response > temperature > heat response > transcriptional regulator (HsfA1) (2); External stimuli response > temperature > heat response > monogalactosyldiacylglycerol lipase (HIL1) (1); External stimuli response > temperature > heat response > cytosolic chaperone (Hsp101) (1); External stimuli response > temperature > heat response > organellar chaperone (Clp-p/Clp-m) (3)
